# Redox homeostasis > thiol-based redox regulation > thioredoxin activities > Y-type thioredoxin

Organism: Brachypodium distachyon
Source: MapMan bin assignment (PLAZA 5.0)

Genes assigned to this bin (1):
- LOC100826016 (thioredoxin Y, chloroplastic)

Identifier: 10.4.3.6
Parent bin: Redox homeostasis > thiol-based redox regulation > thioredoxin activities
